Pantothenate/CoA biosynthesis in Emticicia oligotrophica DSM 17448

Genome GCF_000263195.1 (Bacteroidota); 7 of 13 orthologous groups present.

- PanB, Ketopantoate hydroxymethyltransferase (COG0413; EC 2.1.2.11): EMTOL_RS06525 (WP_015028480.1, 271 aa)
  (6R)-5,10-methylene-5,6,7,8-tetrahydrofolate + 3-methyl-2-oxobutanoate + H2O = 2-dehydropantoate + (6S)-5,6,7,8-tetrahydrofolate
- PanD, Aspartate 1-decarboxylase (COG0853; EC 4.1.1.11): EMTOL_RS02585 (WP_015027703.1, 116 aa)
  L-aspartate + H(+) = beta-alanine + CO2
- GadA, Aspartate 1-decarboxylase (COG0076; EC 4.1.1.11): EMTOL_RS05615 (WP_015028306.1, 481 aa), EMTOL_RS13480 (WP_015029854.1, 473 aa)
  L-aspartate + H(+) = beta-alanine + CO2
- PanC, Pantothenate synthetase (pantoate--beta-alanine ligase, AMP-forming) (COG0414; EC 6.3.2.1): EMTOL_RS03080 (WP_015027803.1, 280 aa)
  (R)-pantoate + beta-alanine + ATP = (R)-pantothenate + AMP + diphosphate + H(+)
- CoaBC, Phosphopantothenoylcysteine synthetase (COG0452; EC 4.1.1.36;EC 6.3.2.5): EMTOL_RS01945 (WP_015027580.1, 398 aa)
  N-[(R)-4-phosphopantothenoyl]-L-cysteine + H(+) = (R)-4'-phosphopantetheine + CO2; (R)-4'-phosphopantothenate + L-cysteine + CTP = N-[(R)-4-phosphopantothenoyl]-L-cysteine + CMP + diphosphate + H(+)
- CoaD, Phosphopantetheine adenylyltransferase (COG0669; EC 2.7.7.3): EMTOL_RS12405 (WP_015029639.1, 151 aa)
  (R)-4'-phosphopantetheine + ATP + H(+) = 3'-dephospho-CoA + diphosphate
- CoaE, Dephospho-CoA kinase (COG0237; EC 2.7.1.24): EMTOL_RS13155 (WP_015029787.1, 196 aa)
  3'-dephospho-CoA + ATP = ADP + CoA + H(+)
Not found in this genome: PanE (COG1893), aPPS (COG1701), CoaA (COG1072), PanK (COG5146), PoK (COG1829), CAB4 (COG1019)
